(R)-pantothenate biosynthesis in Xenorhabdus bovienii str. kraussei Quebec

Class: Cofactor biosynthesis. Proteins placed by automatic annotation (unreviewed entries).

Sub-pathway: (R)-pantoate from 3-methyl-2-oxobutanoate
Step 1 of 2: 3-methyl-2-oxobutanoate hydroxymethyltransferase (EC 2.1.2.11). Genes: panB (XBKQ1_2480013, A0A077P6T7)
  (6R)-5,10-methylene-5,6,7,8-tetrahydrofolate + 3-methyl-2-oxobutanoate + H2O = 2-dehydropantoate + (6S)-5,6,7,8-tetrahydrofolate [RHEA:11824]
Step 2 of 2: 2-dehydropantoate 2-reductase (EC 1.1.1.169). Genes: XBKQ1_1080009 (A0A077P1L0), panE (XBKQ1_580096, A0A077PPK8)
  (R)-pantoate + NADP(+) = 2-dehydropantoate + NADPH + H(+) [RHEA:16233]

Sub-pathway: beta-alanine from L-aspartate
Step 1 of 1: aspartate 1-decarboxylase (EC 4.1.1.11). Genes: panD (XBKQ1_2480015, A0A077PHN4)
  L-aspartate + H(+) = beta-alanine + CO2 [RHEA:19497]

Sub-pathway: (R)-pantothenate from (R)-pantoate and beta-alanine
Step 1 of 1: pantoate--beta-alanine ligase (AMP-forming) (EC 6.3.2.1). Genes: panC (XBKQ1_2480014, A0A077PHJ7)
  (R)-pantoate + beta-alanine + ATP = (R)-pantothenate + AMP + diphosphate + H(+) [RHEA:10912]
